RNA biosynthesis > RNA polymerase II-dependent transcription > transcription co-activation > SAGA complex > component CHR5
Chenopodium quinoa, MapMan bin assignment (PLAZA 5.0)

Identifier: 15.3.4.3.4
Parent bin: RNA biosynthesis > RNA polymerase II-dependent transcription > transcription co-activation > SAGA complex

Genes assigned to this bin (2):
- AUR62039837
- AUR62000174
